Organism: Ficedula albicollis. Proteins placed by automatic annotation (unreviewed entries).

Other members. Genes: NAE1 (U3JZ39), UBA3 (U3KFZ2)

Pathway: protein neddylation (protein modification) in Ficedula albicollis.
